# Solute transport > primary active transport > P-type ATPase superfamily > P3 family

Organism: Spirodela polyrhiza
Source: MapMan bin assignment (MapMan store resource 545)

Solute transport > primary active transport > P-type ATPase superfamily > P3 family > P3A-type proton-translocating ATPase (AHA) (5):
spipo2g0033700, spipo4g0034200, spipo10g0009400, spipo2g0059700, spipo12g0056200

Identifier: 24.1.2.3
Parent bin: Solute transport > primary active transport > P-type ATPase superfamily
Child terms with annotated genes: Solute transport > primary active transport > P-type ATPase superfamily > P3 family > P3A-type proton-translocating ATPase (AHA) (5)
